Malonyl-CoA biosynthesis in Chthoniobacter flavus Ellin428

Class: Lipid metabolism. Proteins placed by automatic annotation (unreviewed entries).

Sub-pathway: malonyl-CoA from acetyl-CoA
Step 1 of 1: biotin carboxylase (EC 6.3.4.14). Genes: CfE428DRAFT_2953 (B4D215)
  N(6)-biotinyl-L-lysyl-[protein] + hydrogencarbonate + ATP = N(6)-carboxybiotinyl-L-lysyl-[protein] + ADP + phosphate + H(+) [RHEA:13501]
Step 1 of 1: acetyl-CoA carboxytransferase (EC 2.1.3.15). Genes: accA (CfE428DRAFT_0876, B4CW39), accD (CfE428DRAFT_2029, B4CZE1)
  N(6)-carboxybiotinyl-L-lysyl-[protein] + acetyl-CoA = N(6)-biotinyl-L-lysyl-[protein] + malonyl-CoA [RHEA:54728]
